A KEGG organism pathway
Organism: Staphylococcus ratti (Prokaryotes > Bacteria > Bacilli > Staphylococcus)
Projected from a reference pathway through KEGG orthologs, so not all of it need apply to this organism.

Reaction sequence 1:
1. Carbamoyl phosphate + L-Ornithine => L-Citrulline. Carbamoyl phosphate + L-Ornithine <=> Orthophosphate + L-Citrulline (R01398, EC 2.1.3.3). Catalysed by ornithine carbamoyltransferase: argF (LN051_00445), argF (LN051_00585), argF (LN051_01200).
2. L-Citrulline + L-Aspartate => N-(L-Arginino)succinate. ATP + L-Citrulline + L-Aspartate <=> AMP + Diphosphate + N-(L-Arginino)succinate (R01954, EC 6.3.4.5). Catalysed by argininosuccinate synthase: LN051_08425.
3. N-(L-Arginino)succinate => L-Arginine + Fumarate. N-(L-Arginino)succinate <=> Fumarate + L-Arginine (R01086, EC 4.3.2.1). Catalysed by argininosuccinate lyase: argH (LN051_08430).

Reaction sequence 2 (genes listed for only part of it):
1. Ammonia => L-Glutamine. ATP + L-Glutamate + Ammonia <=> ADP + Orthophosphate + L-Glutamine (R00253, EC 6.3.1.2). Catalysed by glutamine synthetase: glnA (LN051_06690).
2. L-Glutamine => Carbamoyl phosphate. 2 ATP + L-Glutamine + HCO3- + H2O <=> 2 ADP + Orthophosphate + L-Glutamate + Carbamoyl phosphate (R00575, EC 6.3.5.5). Catalysed by carbamoyl-phosphate synthase large subunit: carB (LN051_07280); carbamoyl-phosphate synthase small subunit: LN051_07285.
3. Carbamoyl phosphate => L-Citrulline. Reaction R01398 (argF), as in step 1 of reaction sequence 1.
4. L-Citrulline => N-(L-Arginino)succinate. Reaction R01954 (LN051_08425), as in step 2 of reaction sequence 1.
5. N-(L-Arginino)succinate => L-Arginine. Reaction R01086 (argH), as in step 3 of reaction sequence 1.
6. L-Arginine => CO2 + Ammonia. Reaction R13308. No gene is listed for this step.

Further reactions:
* L-Arginine => L-Ornithine + Urea. L-Arginine + H2O <=> L-Ornithine + Urea (R00551, EC 3.5.3.1). Catalysed by arginase: rocF (LN051_03025).
* L-Glutamate <=> Ammonia. L-Glutamate + NAD+ + H2O <=> 2-Oxoglutarate + Ammonia + NADH + H+ (R00243, EC 1.4.1.2). Catalysed by glutamate dehydrogenase: LN051_08445.
* Ammonia <=> Carbamoyl phosphate. ATP + Ammonia + HCO3- <=> ADP + Carbamoyl phosphate + H2O (R00150, EC 2.7.2.2). Catalysed by carbamate kinase: arcC (LN051_00435).
* L-Arginine <=> L-Citrulline. L-Arginine + H2O <=> L-Citrulline + Ammonia (R00552, EC 3.5.3.6). Catalysed by arginine deiminase: arcA (LN051_00450).
* L-Arginine <=> L-Citrulline. 2 L-Arginine + 3 Reduced flavodoxin + 4 Oxygen <=> 2 L-Citrulline + 2 Nitric oxide + 3 Oxidized flavodoxin + 4 H2O (R11711, EC 1.14.14.47). Catalysed by nitric-oxide synthase, bacterial: LN051_03765.
* L-Glutamine => Ammonia. L-Glutamine + H2O <=> L-Glutamate + Ammonia (R00256, EC 3.5.1.2, 6.3.5.5). Catalysed by carbamoyl-phosphate synthase large subunit: carB; carbamoyl-phosphate synthase small subunit: LN051_07285; phosphoribosylformylglycinamidine synthase subunit PurQ / glutaminase: purQ (LN051_07855).
* Urea => Ammonia + HCO3-. Urea + 2 H2O <=> HCO3- + 2 Ammonia (R13420, EC 3.5.1.5). Catalysed by urease subunit alpha: ureC (LN051_01490); urease subunit beta: LN051_01485; urease subunit gamma: LN051_01480.

This pathway is Arginine biosynthesis - Staphylococcus ratti.
KEGG pathway srai00220
Class: Metabolism > Amino acid metabolism

Modules complete in this genome:
* Arginine biosynthesis, ornithine => arginine (M00844)
